Organism: Senna tora. Proteins placed by automatic annotation (unreviewed entries).

Sub-pathway: protein N(6)-(lipoyl)lysine from octanoyl-[acyl-carrier-protein]
Step 2 of 2: lipoyl synthase (EC 2.8.1.8). Genes: LIP1 (G2W53_038065, A0A834SYN6), LIP1P (G2W53_025836, A0A834TG09)
  [[Fe-S] cluster scaffold protein carrying a second [4Fe-4S](2+) cluster] + N(6)-octanoyl-L-lysyl-[protein] + 2 oxidized [2Fe-2S]-[ferredoxin] + 2 S-adenosyl-L-methionine + 4 H(+) = [[Fe-S] cluster scaffold protein] + N(6)-[(R)-dihydrolipoyl]-L-lysyl-[protein] + 4 Fe(3+) + 2 hydrogen sulfide + 2 5'-deoxyadenosine + 2 L-methionine + 2 reduced [2Fe-2S]-[ferredoxin] [RHEA:16585]

Not placed at a step:
Other members. Genes: G2W53_012047 (A0A834WSH6), G2W53_003030 (A0A834XA72)

Pathway: protein lipoylation via endogenous pathway (protein modification) in Senna tora.
